Glycolysis/gluconeogenesis in Bacillus thuringiensis ERR2230164
Subsystem of AGORA2 Bacillus thuringiensis ERR2230164, a genome-scale metabolic model of Bacillus thuringiensis ERR2230164, version 2.01. It holds 33 reactions and 38 genes.

1. 6-phospho-beta-glucosidase, EC 3.2.1.86
   Water + Salicin 6-phosphate => 2-(Hydroxymethyl)phenol + D-Glucose 6-phosphate  (cytosol)
   Genes: ERR2230164.contigs.RAST.CDS.558 or ERR2230164.contigs.RAST.CDS.2697

2. alpha-D-Glucose 6-phosphate ketol-isomerase, EC 5.3.1.9
   D-Glucose 6-phosphate <=> beta-D-glucose 6-phosphate  (cytosol)
   Genes: ERR2230164.contigs.RAST.CDS.4274

3. beta-D-Glucose 6-phosphate ketol-isomerase, EC 5.3.1.9
   beta-D-glucose 6-phosphate <=> D-Fructose 6-phosphate  (cytosol)
   Genes: ERR2230164.contigs.RAST.CDS.4274

4. Phosphofructokinase, EC 2.7.1.11
   ATP + D-Fructose 6-phosphate => ADP + D-Fructose 1,6-bisphosphate + proton  (cytosol)
   Genes: ERR2230164.contigs.RAST.CDS.5795

5. Fructose-Bisphosphate Aldolase, EC 4.1.2.13
   D-Fructose 1,6-bisphosphate <=> Dihydroxyacetone phosphate + Glyceraldehyde 3-phosphate  (cytosol)
   Genes: ERR2230164.contigs.RAST.CDS.1554

6. Triose-Phosphate Isomerase, EC 5.3.1.1
   Dihydroxyacetone phosphate <=> Glyceraldehyde 3-phosphate  (cytosol)
   Genes: ERR2230164.contigs.RAST.CDS.4297

7. glyceraldehyde-3-phosphate dehydrogenase (NADP+) irreversible
   Glyceraldehyde 3-phosphate + Water + Nicotinamide adenine dinucleotide phosphate => 3-Phospho-D-glycerate + 2 proton + Nicotinamide adenine dinucleotide phosphate - reduced  (cytosol)
   Genes: ERR2230164.contigs.RAST.CDS.6527 or ERR2230164.contigs.RAST.CDS.3858

8. Phosphoglycerate Kinase, EC 2.7.2.3
   3-Phospho-D-glycerate + ATP <=> 3-Phospho-D-glyceroyl phosphate + ADP  (cytosol)
   Genes: ERR2230164.contigs.RAST.CDS.4296

9. Glyceraldehyde-3-Phosphate Dehydrogenase, EC 1.2.1.12, 1.2.1.59
   Glyceraldehyde 3-phosphate + Nicotinamide adenine dinucleotide + hydrogenphosphate <=> 3-Phospho-D-glyceroyl phosphate + proton + Nicotinamide adenine dinucleotide - reduced  (cytosol)
   Genes: ERR2230164.contigs.RAST.CDS.4295

10. D-Glyceraldehyde-3-phosphate:NADP+ oxidoreductase(phosphorylating), EC 1.2.1.13, 1.2.1.59
   Glyceraldehyde 3-phosphate + Nicotinamide adenine dinucleotide phosphate + hydrogenphosphate <=> 3-Phospho-D-glyceroyl phosphate + proton + Nicotinamide adenine dinucleotide phosphate - reduced  (cytosol)
   Genes: ERR2230164.contigs.RAST.CDS.5812

11. Phosphoglycerate Mutase, EC 5.4.2.1, 5.4.2.11, 5.4.2.12
   D-Glycerate 2-phosphate <=> 3-Phospho-D-glycerate  (cytosol)
   Genes: ERR2230164.contigs.RAST.CDS.1358 or ERR2230164.contigs.RAST.CDS.4298

12. Fructose-Bisphosphatase, EC 3.1.3.11
   D-Fructose 1,6-bisphosphate + Water => D-Fructose 6-phosphate + hydrogenphosphate  (cytosol)
   Genes: ERR2230164.contigs.RAST.CDS.3037 or ERR2230164.contigs.RAST.CDS.1556

13. Glucose-6-Phosphate Isomerase, EC 5.3.1.9
   D-Glucose 6-phosphate <=> D-Fructose 6-phosphate  (cytosol)
   Genes: ERR2230164.contigs.RAST.CDS.4274

14. Salicin 6 phosphate glucohydrolase, EC 3.2.1.86
   Water + Salicin 6-phosphate => 2-(Hydroxymethyl)phenol + beta-D-glucose 6-phosphate  (cytosol)
   Genes: ERR2230164.contigs.RAST.CDS.2697 or ERR2230164.contigs.RAST.CDS.558

15. Arbutin 6-phosphate glucohydrolase, EC 3.2.1.86
   Arbutin 6-phosphate + Water => D-Glucose 6-phosphate + Hydroquinone  (cytosol)
   Genes: ERR2230164.contigs.RAST.CDS.2697 or ERR2230164.contigs.RAST.CDS.558

16. Arbutin 6-phosphate glucohydrolase, EC 3.2.1.86
   Arbutin 6-phosphate + Water => beta-D-glucose 6-phosphate + Hydroquinone  (cytosol)
   Genes: ERR2230164.contigs.RAST.CDS.2697 or ERR2230164.contigs.RAST.CDS.558

17. alcohol dehydrogenase (ethanol), EC 1.1.1.1, 1.1.1.71
   Ethanol + Nicotinamide adenine dinucleotide <=> Acetaldehyde + proton + Nicotinamide adenine dinucleotide - reduced  (cytosol)
   Genes: ERR2230164.contigs.RAST.CDS.4228 or ERR2230164.contigs.RAST.CDS.4471 or ERR2230164.contigs.RAST.CDS.4995

18. Aldehyde Dehydrogenase (Acetaldehyde, NAD), EC 1.2.1.3, 1.2.1.5
   Acetaldehyde + Water + Nicotinamide adenine dinucleotide => Acetate + 2 proton + Nicotinamide adenine dinucleotide - reduced  (cytosol)
   Genes: ERR2230164.contigs.RAST.CDS.4938 or ERR2230164.contigs.RAST.CDS.2383

19. Acetyl Coenzyme A Synthetase, EC 6.2.1.1
   Acetate + ATP + Coenzyme A => Acetyl-CoA + AMP + Diphosphate  (cytosol)
   Genes: ERR2230164.contigs.RAST.CDS.4376

20. pyruvate dehydrogenase (dihydrolipoamide) reversible, EC 2.3.1.12
   S-Acetyldihydrolipoamide + Coenzyme A <=> Acetyl-CoA + dihydrolipoamide  (cytosol)
   Genes: ERR2230164.contigs.RAST.CDS.3930 or ERR2230164.contigs.RAST.CDS.6650

21. pyruvate dehydrogenase (dihydrolipoamide dehydrogenase), EC 1.8.1.4
   dihydrolipoamide + Nicotinamide adenine dinucleotide => proton + lipoamide + Nicotinamide adenine dinucleotide - reduced  (cytosol)
   Genes: ERR2230164.contigs.RAST.CDS.5730 or ERR2230164.contigs.RAST.CDS.3931 or ERR2230164.contigs.RAST.CDS.6651

22. Thiamin diphosphate carboxylase
   Acetaldehyde + Thiamine diphosphate <=> Hydroxy ethyl Thiamin diphosphate  (cytosol)
   Genes: ERR2230164.contigs.RAST.CDS.1360

23. aldehyde dehydrogenase D glyceraldehyde NAD
   D-Glyceraldehyde + Water + Nicotinamide adenine dinucleotide => D-glycerate + 2 proton + Nicotinamide adenine dinucleotide - reduced  (cytosol)
   Genes: ERR2230164.contigs.RAST.CDS.2383 or ERR2230164.contigs.RAST.CDS.4938

24. 6-phospho-beta-glucosidase, EC 3.2.1.86
   6-Phospho-beta-D-glucosyl-(1,4)-D-glucose + Water => D-Glucose 6-phosphate + D-glucose  (cytosol)
   Genes: ERR2230164.contigs.RAST.CDS.2697 or ERR2230164.contigs.RAST.CDS.558

25. Hexokinase (D-Glucose:ATP), EC 2.7.1.1, 2.7.1.2
   ATP + D-glucose => ADP + D-Glucose 6-phosphate + proton  (cytosol)
   Genes: ERR2230164.contigs.RAST.CDS.5628

26. Enolase, EC 4.2.1.11
   D-Glycerate 2-phosphate <=> Water + Phosphoenolpyruvate  (cytosol)
   Genes: ERR2230164.contigs.RAST.CDS.4299

27. Pyruvate Kinase, EC 2.7.1.40
   ADP + proton + Phosphoenolpyruvate => ATP + Pyruvate  (cytosol)
   Genes: ERR2230164.contigs.RAST.CDS.3803 or ERR2230164.contigs.RAST.CDS.5796

28. L-Lactate Dehydrogenase, EC 1.1.1.27
   L-lactate + Nicotinamide adenine dinucleotide <=> proton + Nicotinamide adenine dinucleotide - reduced + Pyruvate  (cytosol)
   Genes: ERR2230164.contigs.RAST.CDS.3002 or ERR2230164.contigs.RAST.CDS.2349 or ERR2230164.contigs.RAST.CDS.3530

29. phosphoenolpyruvate synthase, EC 2.7.9.2
   ATP + Water + Pyruvate => AMP + 2 proton + Phosphoenolpyruvate + hydrogenphosphate  (cytosol)
   Genes: ERR2230164.contigs.RAST.CDS.5328

30. fructose-1-phosphate kinase, EC 2.7.1.56
   ATP + D-Fructose 1-phosphate => ADP + D-Fructose 1,6-bisphosphate + proton  (cytosol)
   Genes: ERR2230164.contigs.RAST.CDS.5491 and unknown gene

31. glucose-1-phosphate adenylyltransferase, EC 2.7.7.27
   ATP + D-Glucose 1-phosphate + proton => ADP alpha-D-glucoside(2-) + Diphosphate  (cytosol)
   Genes: ERR2230164.contigs.RAST.CDS.2344 and ERR2230164.contigs.RAST.CDS.2345

32. ATPD-glucose 6-phosphotransferase, EC 2.7.1.1
   ATP + beta D-glucose => ADP + beta-D-glucose 6-phosphate + proton  (cytosol)
   Genes: ERR2230164.contigs.RAST.CDS.5628

33. Phosphofructokinase, EC 2.7.1.11
   ATP + D-Tagatose 6-phosphate => ADP + proton + D-Tagatose 1,6-biphosphate  (cytosol)
   Genes: (ERR2230164.contigs.RAST.CDS.5491 and unknown gene) or ERR2230164.contigs.RAST.CDS.5795